L-homocysteine biosynthesis in Acinetobacter larvae

Class: Amino-acid biosynthesis. Proteins placed by automatic annotation (unreviewed entries).

Sub-pathway: L-homocysteine from S-adenosyl-L-homocysteine
Step 1 of 1: adenosylhomocysteinase (EC 3.13.2.1). Genes: ahcY (BFG52_12240, A0A1B2M1H5)
  S-adenosyl-L-homocysteine + H2O = L-homocysteine + adenosine [RHEA:21708]
